Organism: Arabis alpina
Source: PlantRegMap
Method: promoter motif matches that lie in conserved elements or pass the FunTFBS conservation filter

Targets with a functional binding site (FunTFBS) (3):
AALP_AA2G221900, AALP_AA4G052900, AALP_AA4G053000

Targets with a motif in a conserved element (13):
AALP_AA1G130400, AALP_AA3G098500, AALP_AA7G266900, AALP_AA6G243500, AALP_AA4G248500, AALP_AA4G215100, AALP_AA6G086300, AALP_AA1G130500, AALP_AA4G214200, AALP_AA3G217200, AALP_AA4G248600, AALP_AA8G329200, AALP_AA6G257300

Regulon: AALP_AA4G136900 targets
